EMBL GEMs Actinoalloteichus hymeniacidonis HPA177 T DSM 45092 T: Arginine and proline metabolism
Organism: Actinoalloteichus hymeniacidonis HPA177 T DSM 45092 T
33 reactions and 36 genes.
The model file names no subsystems; reactions are grouped by the subsystem or pathway that their identifiers have in BiGG, VMH, KEGG or MetaCyc, so a group may be only a fragment of its pathway.

1. Acetylornithine deacetylase, EC 3.5.1.16
   N2-Acetyl-L-ornithine + H2O => Acetate + Ornithine  (cytosol)
   Genes: WP_069853701.1

2. Ornithine carbamoyltransferase, EC 2.1.3.3
   Carbamoyl phosphate + Ornithine <=> L-Citrulline + H+ + Phosphate  (cytosol)
   Genes: WP_069849707.1 or WP_069850626.1

3. Argininosuccinate synthase, EC 6.3.4.5
   L-Aspartate + ATP + L-Citrulline => AMP + N(omega)-(L-Arginino)succinate + H+ + Diphosphate  (cytosol)
   Genes: WP_069850136.1

4. Argininosuccinate lyase, EC 4.3.2.1
   N(omega)-(L-Arginino)succinate <=> L-Arginine + Fumarate  (cytosol)
   Genes: WP_069850136.1 or WP_084643740.1

5. Ornithine cyclodeaminase, EC 4.3.1.12
   Ornithine => Ammonium + L-Proline  (cytosol)
   Genes: WP_084643680.1

6. Proline dehydrogenase, EC 1.5.99.8
   FAD + L-Proline => 1-Pyrroline-5-carboxylate + FADH2 + H+  (cytosol)
   Genes: WP_069853196.1

7. 1-pyrroline-5-carboxylate dehydrogenase, EC 1.5.1.12
   1-Pyrroline-5-carboxylate + 2 H2O + NAD+ => L-Glutamate + H+ + NADH  (cytosol)
   Genes: WP_069854052.1

8. N-acetylglutamate synthase, EC 2.3.1.1
   Acetyl-CoA + L-Glutamate => N-Acetyl-L-glutamate + CoA + H+  (cytosol)
   Genes: WP_069850630.1 or WP_084642783.1

9. Acetylglutamate kinase, EC 2.7.2.8
   N-Acetyl-L-glutamate + ATP => N-Acetyl-L-glutamyl 5-phosphate + ADP  (cytosol)
   Genes: WP_069850629.1

10. N-acetyl-g-glutamyl-phosphate reductase, EC 1.2.1.38
   N-Acetyl-L-glutamate 5-semialdehyde + NADP+ + Phosphate <=> N-Acetyl-L-glutamyl 5-phosphate + H+ + NADPH  (cytosol)
   Genes: WP_069850632.1

11. Acetylornithine transaminase, EC 2.6.1.11
   N2-Acetyl-L-ornithine + 2-Oxoglutarate <=> N-Acetyl-L-glutamate 5-semialdehyde + L-Glutamate  (cytosol)
   Genes: WP_069847077.1 or WP_069850627.1

12. N-acetylornithine deacetylase
   N-Acetyl-L-glutamate 5-semialdehyde + H2O => Acetate + L-Glutamate 5-semialdehyde  (cytosol)
   Genes: WP_069853701.1

13. L-glutamate 5-semialdehyde dehydratase (spontaneous)
   L-Glutamate 5-semialdehyde => 1-Pyrroline-5-carboxylate + H+ + H2O  (cytosol)
   Genes: none (spontaneous)

14. Pyrroline-5-carboxylate reductase, EC 1.5.1.2
   1-Pyrroline-5-carboxylate + 2 H+ + NADPH => NADP+ + L-Proline  (cytosol)
   Genes: WP_069846223.1

15. Pyrroline-5-carboxylate reductase(nadh), EC 1.5.99.8
   1-Pyrroline-5-carboxylate + 2 H+ + NADH => NAD+ + L-Proline  (cytosol)
   Genes: WP_069846223.1

16. Glutamate 5-kinase, EC 2.7.2.11
   ATP + L-Glutamate => ADP + L-Glutamate 5-phosphate  (cytosol)
   Genes: WP_069847852.1

17. Glutamate-5-semialdehyde dehydrogenase, EC 1.2.1.41
   L-Glutamate 5-phosphate + H+ + NADPH => L-Glutamate 5-semialdehyde + NADP+ + Phosphate  (cytosol)
   Genes: WP_084643597.1

18. Glutamate 5 semialdehyde dehydrogenase, EC 1.2.1.41
   L-Glutamate 5-phosphate + H+ + NADH => L-Glutamate 5-semialdehyde + NAD+ + Phosphate  (cytosol)
   Genes: WP_084643597.1

19. 2-keto-4-methylthiobutyrate transamination, EC 2.6.1.5, 2.6.1.57
   L-Glutamate + 2-keto-4-methylthiobutyrate => 2-Oxoglutarate + L-Methionine  (cytosol)
   Genes: WP_069850340.1

20. 4-aminobutyrate transaminase, EC 2.6.1.19
   4-Aminobutanoate + 2-Oxoglutarate => L-Glutamate + Succinic semialdehyde  (cytosol)
   Genes: WP_069847077.1 or WP_069853560.1 or WP_084642858.1

21. Succinate-semialdehyde dehydrogenase (NAD), EC 1.2.1.24
   H2O + NAD+ + Succinic semialdehyde => 2 H+ + NADH + Succinate  (cytosol)
   Genes: WP_069848611.1 or WP_084642685.1 or WP_084643628.1

22. Succinate-semialdehyde dehydrogenase (NADP), EC 1.2.1.79
   H2O + NADP+ + Succinic semialdehyde => 2 H+ + NADPH + Succinate  (cytosol)
   Genes: WP_069847778.1 or WP_069848611.1 or WP_069852456.1 or WP_084642685.1

23. Ornithine transaminase, EC 2.6.1.13
   2-Oxoglutarate + Ornithine => L-Glutamate + L-Glutamate 5-semialdehyde  (cytosol)
   Genes: WP_069846943.1 or WP_069847077.1 or WP_069853954.1

24. Putrescine Transaminase, EC 2.6.1.82
   2-Oxoglutarate + Putrescine => 4-Aminobutanal + L-Glutamate  (cytosol)
   Genes: WP_069846943.1 or WP_069853560.1

25. Aminobutyraldehyde dehydrogenase, EC 1.2.1.3
   4-Aminobutanal + H2O + NAD+ => 4-Aminobutanoate + 2 H+ + NADH  (cytosol)
   Genes: WP_069852322.1 or WP_069853558.1

26. Adenosylmethionine decarboxylase, EC 4.1.1.50
   S-Adenosyl-L-methionine + H+ => S-Adenosylmethioninamine + CO2  (cytosol)
   Genes: WP_069852923.1

27. Spermidine synthase, EC 2.5.1.16
   S-Adenosylmethioninamine + Putrescine => 5-Methylthioadenosine + H+ + Spermidine  (cytosol)

28. 5  methylthioadenosine phosphorylase, EC 2.4.2.28
   5-Methylthioadenosine + Phosphate => Adenine + 5-Methylthio-5-deoxy-D-ribose 1-phosphate  (cytosol)

29. 5-methylthioribose-1-phosphate isomerase, EC 5.3.1.23
   5-Methylthio-5-deoxy-D-ribose 1-phosphate <=> 5-Methylthio-5-deoxy-D-ribulose 1-phosphate  (cytosol)
   Genes: WP_084642952.1

30. 5-Methylthio-5-deoxy-D-ribulose 1-phosphate dehydratase, EC 4.2.1.109
   5-Methylthio-5-deoxy-D-ribulose 1-phosphate => H2O + 2,3-diketo-5-methylthio-1-phosphopentane  (cytosol)
   Genes: WP_069849083.1

31. 2,3-diketo-5-methylthio-1-phosphopentane degradation reaction
   3 H2O + 2 NAD+ + 2,3-diketo-5-methylthio-1-phosphopentane => Formate + 4 H+ + 2 NADH + Phosphate + 2-keto-4-methylthiobutyrate  (cytosol)

32. Aminopeptidase (pro-gly)
   H2O + L-Prolinylglycine => Glycine + L-Proline  (cytosol)
   Genes: WP_069851650.1 or WP_084643554.1

33. Carbamoyl-phosphate synthase (glutamine-hydrolysing), EC 6.3.5.5
   2 ATP + L-Glutamine + H2O + Bicarbonate => 2 ADP + Carbamoyl phosphate + L-Glutamate + 2 H+ + Phosphate  (cytosol)
   Genes: WP_069848751.1 or WP_069853579.1